L-tryptophan biosynthesis in Runella aurantiaca

Class: Amino-acid biosynthesis. Proteins placed by automatic annotation (unreviewed entries).

Sub-pathway: L-tryptophan from chorismate
Step 2 of 5: anthranilate phosphoribosyltransferase (EC 2.4.2.18). Genes: trpD (DVG78_06065, A0A369IAS6)
  N-(5-phospho-beta-D-ribosyl)anthranilate + diphosphate = 5-phospho-alpha-D-ribose 1-diphosphate + anthranilate [RHEA:11768]
Step 3 of 5: phosphoribosylanthranilate isomerase (EC 5.3.1.24). Genes: trpF (DVG78_10555, A0A369I8B5), trpF (DVG78_06050, A0A369IBK2)
  N-(5-phospho-beta-D-ribosyl)anthranilate = 1-(2-carboxyphenylamino)-1-deoxy-D-ribulose 5-phosphate [RHEA:21540]
Step 4 of 5: indole-3-glycerol-phosphate synthase (EC 4.1.1.48). Genes: trpC (DVG78_06055, A0A369IEL6)
  1-(2-carboxyphenylamino)-1-deoxy-D-ribulose 5-phosphate + H(+) = (1S,2R)-1-C-(indol-3-yl)glycerol 3-phosphate + CO2 + H2O [RHEA:23476]
Step 5 of 5: tryptophan synthase (EC 4.2.1.20). Genes: trpA (DVG78_17545, A0A369I6U4), trpB (DVG78_06045, A0A369IJN8)
  (1S,2R)-1-C-(indol-3-yl)glycerol 3-phosphate + L-serine = D-glyceraldehyde 3-phosphate + L-tryptophan + H2O [RHEA:10532]
